Ubiquinone and other terpenoid-quinone biosynthesis - Moorella thermoacetica ATCC 39073
KEGG pathway mta00130
Organism: Moorella thermoacetica ATCC 39073 (Prokaryotes > Bacteria > Clostridia > Neomoorella)
The steps and any description are KEGG's general ones. This genome's genes are matched to them by orthology.
Class: Metabolism > Metabolism of cofactors and vitamins

Menaquinone biosynthesis, modified futalosine pathway (module M00931, partly present)
Step 1: Chorismate => 3-[(1-Carboxyvinyl)oxy]benzoate. Chorismate <=> 3-[(1-Carboxyvinyl)oxy]benzoate + H2O (R10666, EC 4.2.1.151). Catalysed by chorismate dehydratase: Moth_1845.
Step 2: 3-[(1-Carboxyvinyl)oxy]benzoate => 6-Amino-6-deoxyfutalosine. S-Adenosyl-L-methionine + 3-[(1-Carboxyvinyl)oxy]benzoate + H2O <=> 6-Amino-6-deoxyfutalosine + L-Methionine + HCO3- (R10667, EC 2.5.1.120). Catalysed by aminodeoxyfutalosine synthase: Moth_1846.
Step 3: 6-Amino-6-deoxyfutalosine => Dehypoxanthine futalosine. Reaction R10668. No gene is listed for this step.
Step 4: Dehypoxanthine futalosine => Cyclic dehypoxanthine futalosine. Dehypoxanthine futalosine + S-Adenosyl-L-methionine <=> Cyclic dehypoxanthine futalosine + 5'-Deoxyadenosine + L-Methionine (R08588, EC 1.21.98.1). Catalysed by cyclic dehypoxanthinyl futalosine synthase: Moth_1844.
Step 5: Cyclic dehypoxanthine futalosine => 1,4-Dihydroxy-6-naphthoate. Reaction R08589. No gene is listed for this step.

Further reactions
  4-Hydroxybenzoate + all-trans-Polyprenyl diphosphate => 4-Hydroxy-3-polyprenylbenzoate. all-trans-Polyprenyl diphosphate + 4-Hydroxybenzoate <=> 4-Hydroxy-3-polyprenylbenzoate + Diphosphate (R05000, EC 2.5.1.39). Catalysed by 4-hydroxybenzoate polyprenyltransferase: Moth_0096.
  2-Methoxy-6-all-trans-polyprenyl-1,4-benzoquinol => 5-Methoxy-2-methyl-3-(all-trans-polyprenyl)benzene-1,4-diol. S-Adenosyl-L-methionine + 2-Methoxy-6-all-trans-polyprenyl-1,4-benzoquinol <=> S-Adenosyl-L-homocysteine + 5-Methoxy-2-methyl-3-(all-trans-polyprenyl)benzene-1,4-diol (R09737, EC 2.1.1.201). Catalysed by demethylmenaquinone methyltransferase / 2-methoxy-6-polyprenyl-1,4-benzoquinol methylase: Moth_1280.
  Demethylmenaquinol => Menaquinol. Demethylmenaquinol + S-Adenosyl-L-methionine <=> Menaquinol + S-Adenosyl-L-homocysteine (R09736, EC 2.1.1.163). Catalysed by demethylmenaquinone methyltransferase / 2-methoxy-6-polyprenyl-1,4-benzoquinol methylase: Moth_1280.
  4-Hydroxy-3-polyprenylbenzoate => 2-Polyprenylphenol. 2-Polyprenylphenol + CO2 <=> 4-Hydroxy-3-polyprenylbenzoate (R04985, EC 4.1.1.98). Catalysed by 4-hydroxy-3-polyprenylbenzoate decarboxylase: Moth_0095; flavin prenyltransferase: Moth_0094.
  2-Polyprenyl-6-methoxy-1,4-benzoquinone + S-Adenosyl-L-methionine <=> 2-Polyprenyl-3-methyl-6-methoxy-1,4-benzoquinone + S-Adenosyl-L-homocysteine (R08774). Catalysed by demethylmenaquinone methyltransferase / 2-methoxy-6-polyprenyl-1,4-benzoquinol methylase: Moth_1280.
